Organism: Grosmannia clavigera kw1407. Proteins placed by automatic annotation (unreviewed entries).

Sub-pathway: (R)-mevalonate from acetyl-CoA
Step 3 of 3: hydroxymethylglutaryl-CoA reductase (NADPH) (EC 1.1.1.34). Genes: CMQ_530 (F0XCW8)
  (R)-mevalonate + 2 NADP(+) + CoA = (3S)-3-hydroxy-3-methylglutaryl-CoA + 2 NADPH + 2 H(+) [RHEA:15989]

Pathway: (R)-mevalonate biosynthesis (metabolic intermediate biosynthesis) in Grosmannia clavigera kw1407.
